Glyoxylate and dicarboxylate metabolism - Arcobacter iocasae
KEGG pathway aie00630
Organism: Arcobacter iocasae (Prokaryotes > Bacteria > Campylobacterota > Arcobacter)
Genes are placed on KEGG's reference pathway by orthology. The organism may not use every step.
Only part of this genome's gene assignments is listed here.
Class: Metabolism > Carbohydrate metabolism

Glyoxylate cycle (module M00012, partly present):
(1) Acetyl-CoA + Oxaloacetate <=> Citrate. Citrate + CoA <=> Acetyl-CoA + H2O + Oxaloacetate (R00351, EC 2.3.3.5). Catalysed by 2-methylcitrate synthase: prpC (LXN10_04545).
(2) Citrate <=> cis-Aconitate. Citrate <=> cis-Aconitate + H2O (R01325, EC 4.2.1.3). Catalysed by aconitate hydratase 2 / 2-methylisocitrate dehydratase: LXN10_12980; aconitate hydratase A / 2-methylisocitrate dehydratase: acnA (LXN10_00545).
(3) cis-Aconitate <=> Isocitrate. Isocitrate <=> cis-Aconitate + H2O (R01900, EC 4.2.1.3). Catalysed by aconitate hydratase 2 / 2-methylisocitrate dehydratase: LXN10_12980; aconitate hydratase A / 2-methylisocitrate dehydratase: acnA.
(4) Isocitrate => Glyoxylate. Reaction R00479.
(5) Acetyl-CoA + Glyoxylate => (S)-Malate. Reaction R00472 or R00473 then R10612.
(6) (S)-Malate <=> Oxaloacetate. (S)-Malate + NAD+ <=> Oxaloacetate + NADH + H+ (R00342, EC 1.1.1.37). Catalysed by malate dehydrogenase: mdh (LXN10_00300).

Further reactions:
  Acetyl-CoA => Acetoacetyl-CoA. 2 Acetyl-CoA <=> CoA + Acetoacetyl-CoA (R00238, EC 2.3.1.9). Catalysed by acetyl-CoA C-acetyltransferase: LXN10_04280.
  2-Methylfumaryl-CoA => L-erythro-3-Methylmalyl-CoA. L-erythro-3-Methylmalyl-CoA <=> 2-Methylfumaryl-CoA + H2O (R05076, EC 4.2.1.148). Catalysed by 2-methylfumaryl-CoA hydratase: LXN10_05865.
  2-Phosphoglycolate => Glycolate. 2-Phosphoglycolate + H2O <=> Glycolate + Orthophosphate (R01334, EC 3.1.3.18). Catalysed by phosphoglycolate phosphatase: LXN10_06355.
  Glycine => Ammonia. Glycine + Tetrahydrofolate + NAD+ <=> 5,10-Methylenetetrahydrofolate + Ammonia + CO2 + NADH + H+ (R01221, EC 1.4.1.27). Catalysed by dihydrolipoyl dehydrogenase: lpdA (LXN10_03650).
  L-Glutamate => L-threo-3-Methylaspartate. L-threo-3-Methylaspartate <=> L-Glutamate (R00262, EC 5.4.99.1). Catalysed by methylaspartate mutase epsilon subunit: LXN10_00160.
  Formate <=> CO2. Formate + NAD+ <=> H+ + CO2 + NADH (R00519, EC 1.17.1.9). Catalysed by formate dehydrogenase iron-sulfur subunit: fdh3B (LXN10_11350), fdh3B (LXN10_11380), fdh3B (LXN10_11410).
  Glycolaldehyde <=> Glycolate. Glycolaldehyde + NAD+ + H2O <=> Glycolate + NADH + H+ (R01333, EC 1.2.1.21). Catalysed by lactaldehyde dehydrogenase / glycolaldehyde dehydrogenase: aldA (LXN10_06745), aldA (LXN10_12300).
  L-Glutamate => L-Glutamine. ATP + L-Glutamate + Ammonia <=> ADP + Orthophosphate + L-Glutamine (R00253, EC 6.3.1.2). Catalysed by glutamine synthetase: glnA (LXN10_03810).
  4-Hydroxy-2-oxoglutarate <=> Pyruvate + Glyoxylate (R00470, EC 4.1.3.42). Catalysed by 2-dehydro-3-deoxyphosphogluconate aldolase / (4S)-4-hydroxy-2-oxoglutarate aldolase: eda (LXN10_07700).
  N-Formylderivatives => Formate. 10-Formyltetrahydrofolate + H2O <=> Formate + Tetrahydrofolate (R00944, EC 3.5.1.10). Catalysed by formyltetrahydrofolate deformylase: purU (LXN10_15625).
